# Nutrient uptake > nitrogen assimilation > ammonium assimilation

Organism: Avicennia marina
Source: MapMan bin assignment (PLAZA 5.0)

Nutrient uptake > nitrogen assimilation > ammonium assimilation > glutamine synthetase activities (6):
- MSTRG.2624
- MSTRG.3980
- MSTRG.3703
- MSTRG.9367
- MSTRG.11235
- MSTRG.15659

Nutrient uptake > nitrogen assimilation > ammonium assimilation > glutamate synthase activities (3):
MSTRG.19811 MSTRG.27034 MSTRG.8668

Identifier: 25.1.4
Parent bin: Nutrient uptake > nitrogen assimilation
Child terms with annotated genes: Nutrient uptake > nitrogen assimilation > ammonium assimilation > glutamine synthetase activities (6); Nutrient uptake > nitrogen assimilation > ammonium assimilation > glutamate synthase activities (3)
